Organism: Sorghum bicolor
Source: MapMan bin assignment (PLAZA 5.0)

Genes assigned to this bin (1):
- LOC8060411 (DNA-directed RNA polymerase IV subunit 1)

MapMan bin: RNA biosynthesis > DNA-dependent RNA polymerase (Pol) complexes > Pol IV catalytic components > subunit 1
Identifier: 15.1.4.1
Parent bin: RNA biosynthesis > DNA-dependent RNA polymerase (Pol) complexes > Pol IV catalytic components
